Gut microbiome atlas model msp_1548: Fructose and mannose metabolism
Organism: unclassified Fournierella (metagenomic species pangenome msp_1548)
11 reactions.
The model file names no subsystems; reactions are grouped by the subsystem or pathway that their identifiers have in BiGG, VMH, KEGG or MetaCyc, so a group may be only a fragment of its pathway.

reaction | equation | compartment | EC | gene rule | PMID
rxn01329: D-Mannose 6-phosphate 1,6-phosphomutase | D-mannose-6-phosphate <-> D-Mannose1-phosphate | cytosol | 5.4.2.8 | - | -
rxn00641: GTP:alpha-D-mannose-1-phosphate guanylyltransferase | GTP + D-Mannose1-phosphate <-> PPi + GDP-mannose | cytosol | 2.7.7.13 | - | -
rxn02161: ATP:L-rhamnulose 1-phosphotransferase | ATP + L-Rhamnulose <-> ADP + L-Rhamnulose 1-phosphate | cytosol | 2.7.1.5 | - | -
rxn02263: L-Fucose ketol-isomerase | L-Fucose <-> L-Fuculose | cytosol | 5.3.1.25 | - | -
rxn02319: ATP:L-fuculose 1-phosphotransferase | ATP + L-Fuculose -> ADP + L-Fuculose1-phosphate | cytosol | 2.7.1.51 | - | -
rxn01620: L-Fuculose-1-phosphate lactaldehyde-lyase | L-Fuculose1-phosphate <-> Glycerone-phosphate + L-Lactaldehyde | cytosol | 4.1.2.17 | - | -
rxn01619 | 2-Dehydro-3-deoxy-L-rhamnonate <-> Pyruvate + L-Lactaldehyde | cytosol | 4.1.2.- | - | -
rxn02676: L-Rhamnonate hydro-lyase | L-Rhamnonate -> H2O + 2-Dehydro-3-deoxy-L-rhamnonate | cytosol | 4.2.1.90 | - | -
rxn06348: Protein-N(pai)-phosphohistidine:sugar N(pai)-phosphotransferase | H+ + D-Fructose + Protein N-pros-phosphohistidine -> D-fructose-1-phosphate + Protein histidine | cytosol | 2.7.1.69 | - | -
rxn01492: ATP:D-fructose-1-phosphate 6-phosphotransferase | ATP + D-fructose-1-phosphate -> ADP + D-fructose-1,6-bisphosphate | cytosol | 2.7.1.56 | - | -
rxn01870: D-Fructose 1-phosphate D-glyceraldehyde-3-phosphate-lyase | D-fructose-1-phosphate -> Glycerone-phosphate + D-Glyceraldehyde | cytosol | 4.1.2.13 | - | -